Glycine and Serine Metabolism in Flavobacterium sinopsychrotolerans CGMCC 1 8704
Subsystem of EMBL GEMs Flavobacterium sinopsychrotolerans CGMCC 1 8704, a genome-scale metabolic model of Flavobacterium sinopsychrotolerans CGMCC 1 8704. It holds 9 reactions and 9 genes.
The model file names no subsystems; reactions are grouped by the subsystem or pathway that their identifiers have in BiGG, VMH, KEGG or MetaCyc, so a group may be only a fragment of its pathway.

1. D-serine dehydrogenase (DSERDHr)
   NADP+ + D-Serine <=> 2-Aminomalonate semialdehyde + H+ + NADPH  (cytosol)
   Genes: WP_091166369.1

2. L-serine dehydrogenase (LSERDHr), EC 1.1.1.276
   NADP+ + L-Serine <=> 2-Aminomalonate semialdehyde + H+ + NADPH  (cytosol)
   Genes: WP_091166369.1

3. Phosphoglycerate dehydrogenase (PGCD), EC 1.1.1.95
   3-Phospho-D-glycerate + NAD+ => 3-Phosphohydroxypyruvate + H+ + NADH  (cytosol)
   Genes: WP_091171985.1

4. Phosphoserine transaminase (PSERT), EC 2.6.1.52
   3-Phosphohydroxypyruvate + L-Glutamate => 2-Oxoglutarate + O-Phospho-L-serine  (cytosol)
   Genes: WP_091171987.1

5. Phosphoserine phosphatase (L-serine) (PSP_L), EC 3.1.3.3
   H2O + O-Phospho-L-serine => Phosphate + L-Serine  (cytosol)
   Genes: WP_091165569.1

6. Glycine hydroxymethyltransferase, reversible (GHMT2r), EC 2.1.2.1
   L-Serine + 5,6,7,8-Tetrahydrofolate <=> Glycine + H2O + 5,10-Methylenetetrahydrofolate  (cytosol)
   Genes: WP_091170681.1

7. Glycine C-acetyltransferase (GLYAT), EC 2.3.1.37
   Acetyl-CoA + Glycine <=> L-2-Amino-3-oxobutanoate + CoA  (cytosol)
   Genes: WP_091166274.1 or WP_091171915.1 or WP_091172387.1

8. L-serine deaminase (SERD_L), EC 4.3.1.19
   L-Serine => Ammonium + Pyruvate  (cytosol)
   Genes: WP_091171175.1

9. D-serine deaminase (SERD_D), EC 4.3.1.18
   D-Serine => Ammonium + Pyruvate  (cytosol)
   Genes: WP_091171175.1